L-proline degradation into L-glutamate in Solimonas aquatica

Class: Amino-acid degradation. Proteins placed by automatic annotation (unreviewed entries).

Sub-pathway: L-glutamate from L-proline
Step 2 of 2: L-glutamate gamma-semialdehyde dehydrogenase (EC 1.2.1.88); proline dehydrogenase (EC 1.5.5.2). Genes: SAMN04488038_11785 (A0A1H9LW88)
  L-glutamate 5-semialdehyde + NAD(+) + H2O = L-glutamate + NADH + 2 H(+) [RHEA:30235]
  L-proline + a quinone = (S)-1-pyrroline-5-carboxylate + a quinol + H(+) [RHEA:23784]
